EMBL GEMs Pelodictyon phaeoclathratiforme BU 1: Citric Acid Cycle
Organism: Pelodictyon phaeoclathratiforme BU 1
12 reactions and 13 genes.
The model file names no subsystems; reactions are grouped by the subsystem or pathway that their identifiers have in BiGG, VMH, KEGG or MetaCyc, so a group may be only a fragment of its pathway.

1. Oxoglutarate dehydrogenase (dihydrolipoamide S-succinyltransferase) (AKGDb), EC 2.3.1.61
   CoA + S Succinyldihydrolipoamide => Succinyl-CoA + Dihydrolipoamide  (cytosol)
   Genes: WP_012508703.1

2. Succinyl-CoA synthetase (ADP-forming) (SUCOAS), EC 6.2.1.5
   ATP + CoA + Succinate <=> ADP + Phosphate + Succinyl-CoA  (cytosol)
   Genes: WP_012507256.1 and WP_012507563.1

3. Fumarase (FUM), EC 4.2.1.2
   Fumarate + H2O <=> L-Malate  (cytosol)
   Genes: WP_012508301.1

4. Malate dehydrogenase (MDH), EC 1.1.1.37
   L-Malate + NAD+ <=> H+ + NADH + Oxaloacetate  (cytosol)
   Genes: WP_012507807.1

5. Citrate synthase (CS), EC 2.3.3.3
   Acetyl-CoA + H2O + Oxaloacetate => Citrate + CoA + H+  (cytosol)
   Genes: WP_012509079.1

6. ATP-Citrate lyase (ACITL), EC 4.1.3.6
   ATP + Citrate + CoA => Acetyl-CoA + ADP + Oxaloacetate + Phosphate  (cytosol)
   Genes: WP_012508146.1 and WP_012508147.1

7. Aconitase (ACONT), EC 4.2.1.3
   Citrate <=> Isocitrate  (cytosol)
   Genes: WP_012507634.1

8. Aconitase (half-reaction B, Isocitrate hydro-lyase) (ACONTb), EC 4.2.1.3
   Cis-Aconitate + H2O <=> Isocitrate  (cytosol)
   Genes: WP_012507634.1

9. Isocitrate dehydrogenase (NADP) (ICDHyr), EC 1.1.1.42
   Isocitrate + NADP+ <=> 2-Oxoglutarate + CO2 + NADPH  (cytosol)
   Genes: WP_012508886.1

10. 2-Oxogluterate dehydrogenase (AKGDH), EC 2.3.1.61
   2-Oxoglutarate + CoA + NAD+ => CO2 + NADH + Succinyl-CoA  (cytosol)
   Genes: WP_012508702.1 and WP_012508703.1 and WP_012508704.1

11. 2 oxoglutarate decarboxylase (OXGDC), EC 4.1.1.71
   2-Oxoglutarate + H+ => CO2 + Succinic semialdehyde  (cytosol)
   Genes: WP_012509085.1

12. Aconitase (half-reaction A, Citrate hydro-lyase) (ACONTa), EC 4.2.1.3
   Citrate <=> Cis-Aconitate + H2O  (cytosol)
   Genes: WP_012507634.1

Genes: WP_012508146.1, WP_012508147.1, WP_012507634.1, WP_012508703.1, WP_012508702.1, WP_012508704.1, WP_012509079.1, WP_012508301.1, WP_012508886.1, WP_012507807.1, WP_012509085.1, WP_012507256.1, WP_012507563.1